# Protein translocation > nucleus > nucleocytoplasmic transport > nuclear pore complex (NPC) > transmembrane ring > nucleoporin (GP210)

Organism: Marchantia polymorpha
Source: MapMan bin assignment (PLAZA 5.0)

Genes assigned to this bin (1):
- Mapoly0043s0050

Identifier: 23.5.1.1.4.1
Parent bin: Protein translocation > nucleus > nucleocytoplasmic transport > nuclear pore complex (NPC) > transmembrane ring
